Hydrolases: acting on carbon-nitrogen bonds, other than peptide bonds (EC 3.5) in the metabolic network seed_Seed220668_1 of Lactiplantibacillus plantarum (strain ATCC BAA-793 / NCIMB 8826 / WCFS1) (Lactobacillus plantarum)

- Nicotinamide amidohydrolase (rxn00938): nicotinamide + H2O => nicotinate + NH4(+) [cytoplasm]. Genes: peg.2161. EC 3.5.1.19
- R04336 (rxn03012): (S)-2-amino-6-oxoheptanedioate => H(+) + (S)-2,3,4,5-tetrahydrodipicolinate + H2O [cytoplasm]. EC 3.5.99, 3.5.99.-
- 1-(5-phospho-D-ribosyl)-AMP 1,6-hydrolase (rxn02835): 1-(5-phospho-beta-D-ribosyl)-5-[(5-phospho-beta-D-ribosylamino)methylideneamino]imidazole-4-carboxamide <=> 1-(5-phospho-beta-D-ribosyl)-5'-AMP + H2O [cytoplasm]. Genes: peg.2114 and peg.2115. EC 3.5.4.19
- dCMP aminohydrolase (rxn01217): H(+) + dCMP + H2O => dUMP + NH4(+) [cytoplasm]. Genes: peg.1775. EC 3.5.4.12
- IMP 1,2-hydrolase (decyclizing) (rxn00832): IMP + H2O <=> 5-formamido-1-(5-phospho-D-ribosyl)imidazole-4-carboxamide [cytoplasm]. Genes: peg.2240. EC 3.5.4.10, 2.1.2.3
- 5,10-Methenyltetrahydrofolate 5-hydrolase (decyclizing) (rxn01211): (6R)-10-formyltetrahydrofolate + H(+) <=> (6R)-5,10-methenyltetrahydrofolate + H2O [cytoplasm]. Genes: peg.1326 or peg.1479. EC 3.5.4.9
- 2,5-Diaminopyrimidine nucleoside triphosphate mutase (rxn03421): 2,5-diamino-6-ribosylamino-4(3H)pyrimidinone 5'-triphosphate <=> 2,5-Diamino-6-(5'-triphosphoryl-3',4'-trihydroxy-2'-oxopentyl)-amino-4-oxopyrimidine [cytoplasm]. Genes: peg.2687. EC 3.5.4.16
- GTP 8,9-hydrolase (rxn00302): GTP + 4 H(+) + H2O => Formamidopyrimidine nucleoside triphosphate [cytoplasm]. Genes: peg.2687. EC 3.5.4.16
- formamidopyrimidine nucleoside triphosphate amidohydrolase (rxn03419): 2,5-diamino-6-ribosylamino-4(3H)pyrimidinone 5'-triphosphate + H(+) + formate <=> Formamidopyrimidine nucleoside triphosphate + H2O [cytoplasm]. Genes: peg.2687. EC 3.5.4.16
- 2-Amino-4-hydroxy-6-(erythro-1,2,3-trihydroxypropyl) dihydropteridine triphosphate hydrolase (rxn03174): 2,5-Diamino-6-(5'-triphosphoryl-3',4'-trihydroxy-2'-oxopentyl)-amino-4-oxopyrimidine => 7,8-Dihydroneopterin 3'-triphosphate + 3 H(+) + H2O [cytoplasm]. Genes: peg.2687. EC 3.5.4.16
- D-glucosamine-6-phosphate aminohydrolase (ketol isomerizing) (rxn00552): alpha-D-glucosamine 6-phosphate + H2O => beta-D-fructose 6-phosphate + NH4(+) [cytoplasm]. Genes: peg.184. EC 3.5.99.6
- GTP 7,8-8,9-dihydrolase (diphosphate-forming) (rxn00300): GTP + 3 H2O => 2,5-diamino-6-hydroxy-4-(5-phosphoribosylamino)-pyrimidine + diphosphate + 2 H(+) + formate [cytoplasm]. Genes: peg.1185. EC 3.5.4.25
- GTP 7,8-8,9-dihydrolase (rxn00299): GTP + H2O => 7,8-Dihydroneopterin 3'-triphosphate + formate [cytoplasm]. Genes: peg.2687. EC 3.5.4.16
- N-Acetyl-D-glucosamine-6-phosphate amidohydrolase (rxn01484): alpha-D-glucosamine 6-phosphate + acetate <=> N-acetyl-beta-D-glucosamine 6-phosphate + H2O [cytoplasm]. Genes: peg.470. EC 3.5.1.25
- L-Asparagine amidohydrolase (rxn00342): L-asparagine + H2O => L-aspartate + NH4(+) [cytoplasm]. Genes: peg.2256. EC 3.5.1.1, 3.4.19.5
- N2-Acetyl-L-ornithine amidohydrolase (rxn00469): acetate + L-ornithine <=> N(2)-acetyl-L-ornithine + H2O [cytoplasm]. Genes: peg.2351 or peg.1597. EC 3.5.1.16
- N6-Acetyl-LL-2,6-diaminoheptanedioate amidohydrolase (rxn01972): N-acetyl-(2S,6S)-2,6-diaminopimelate + H2O <=> acetate + (2S,6S)-2,6-diaminopimelate [cytoplasm]. Genes: peg.1883. EC 3.5.1.47
- carbamate hydro-lyase (rxn05064): CO2 + NH4(+) <=> 2 H(+) + carbamate [cytoplasm]. EC 3.5.1.110, 4.2.1.104
- (S)-dihydroorotate amidohydrolase (rxn01465): (S)-dihydroorotate + H2O <=> N-carbamoyl-L-aspartate + H(+) [cytoplasm]. Genes: peg.2228. EC 3.5.2.3
